One subsystem of EMBL GEMs Helicobacter muridarum ST1, a genome-scale metabolic model of Helicobacter muridarum ST1: 10 reactions and 11 genes.
The model file names no subsystems; reactions are grouped by the subsystem or pathway that their identifiers have in BiGG, VMH, KEGG or MetaCyc, so a group may be only a fragment of its pathway.

- Ethanol + Nicotinamide adenine dinucleotide phosphate <=> Acetaldehyde + H+ + Nicotinamide adenine dinucleotide phosphate - reduced in the cytosol. Alcohol dehydrogenase (ethanol, NADP) (EC 1.1.1.1, 1.1.1.184, 1.1.1.2), encoded by WP_034558626.1.
- D-Glycerate 2-phosphate <=> H2O + Phosphoenolpyruvate in the cytosol. Enolase (EC 4.2.1.11), encoded by WP_034558156.1.
- D-Fructose 1,6-bisphosphate <=> Dihydroxyacetone phosphate + Glyceraldehyde 3-phosphate in the cytosol. Fructose-bisphosphate aldolase (EC 4.1.2.13), encoded by WP_034558468.1.
- Dihydroxyacetone phosphate <=> Glyceraldehyde 3-phosphate in the cytosol. Triose-phosphate isomerase (EC 5.3.1.1), encoded by WP_034557891.1.
- Glyceraldehyde 3-phosphate + Nicotinamide adenine dinucleotide + Phosphate <=> 3-Phospho-D-glyceroyl phosphate + H+ + Nicotinamide adenine dinucleotide - reduced in the cytosol. Glyceraldehyde-3-phosphate dehydrogenase (EC 1.2.1.59), encoded by WP_034557972.1 or WP_034559700.1.
- 3-Phospho-D-glycerate + ATP <=> 3-Phospho-D-glyceroyl phosphate + ADP in the cytosol. Phosphoglycerate kinase (EC 2.7.2.3), encoded by WP_034557051.1.
- D-Fructose 1,6-bisphosphate + H2O => D-Fructose 6-phosphate + Phosphate in the cytosol. Fructose-bisphosphatase (EC 3.1.3.11), encoded by WP_081955534.1.
- D-Glucose 6-phosphate <=> D-Fructose 6-phosphate in the cytosol. Glucose-6-phosphate isomerase (EC 5.3.1.9), encoded by WP_034558508.1.
- D-Glycerate 2-phosphate <=> 3-Phospho-D-glycerate in the cytosol. Phosphoglycerate mutase (EC 5.4.2.12), encoded by WP_034559416.1.
- ATP + H2O + Pyruvate => AMP + 2 H+ + Phosphoenolpyruvate + Phosphate in the cytosol. Phosphoenolpyruvate synthase (EC 2.7.9.2), encoded by WP_034556603.1.

Subsystem: Glycolysis / Gluconeogenesis